Pathway: Monobactam biosynthesis - Anaplasma marginale Florida
KEGG pathway amf00261
Organism: Anaplasma marginale Florida (Prokaryotes > Bacteria > Alphaproteobacteria > Anaplasma)
The steps and any description are KEGG's general ones. This genome's genes are matched to them by orthology.
Class: Metabolism > Biosynthesis of other secondary metabolites

Monobactams are beta-lactam antibiotics containing a monocyclic beta-lactam nucleus, which is structurally different from penicillin and cephalosporin core structures with another fused ring. This diagram shows biosynthesis of nocardicin A, a naturally occurring monobactam, via the pentapeptide formed by condensation of L-4-hydroxyphenylglycine (L-pHPG), L-arginine and L-serine. Other naturally occurring monobactams are also shown but the biosynthetic pathway is not yet fully characterized. Sulfazecin and other 3-aminomonobactamic acid derivatives are derived from serine or threonine, and tabtoxinine-beta-lactam is a phytotoxin. Aztreonam, a synthetic monobactam originally isolated as SQ 26,180 from Chromobacterium violaceum, is the first clinically used monobactam.

## Reactions
* L-Aspartate => 4-Phospho-L-aspartate. ATP + L-Aspartate <=> ADP + 4-Phospho-L-aspartate (R00480, EC 2.7.2.4). Catalysed by aspartate kinase: lysC (AMF_764).
* Pyruvate + L-Aspartate 4-semialdehyde => (2S,4S)-4-Hydroxy-2,3,4,5-tetrahydrodipicolinate. L-Aspartate 4-semialdehyde + Pyruvate <=> (2S,4S)-4-Hydroxy-2,3,4,5-tetrahydrodipicolinate + H2O (R10147, EC 4.3.3.7). Catalysed by 4-hydroxy-tetrahydrodipicolinate synthase: dapA (AMF_297).
* (2S,4S)-4-Hydroxy-2,3,4,5-tetrahydrodipicolinate => 2,3,4,5-Tetrahydrodipicolinate. 2,3,4,5-Tetrahydrodipicolinate + NAD+ + H2O <=> (2S,4S)-4-Hydroxy-2,3,4,5-tetrahydrodipicolinate + NADH + H+ (R04198, EC 1.17.1.8). Catalysed by 4-hydroxy-tetrahydrodipicolinate reductase: dapB (AMF_656).
* (2S,4S)-4-Hydroxy-2,3,4,5-tetrahydrodipicolinate => 2,3,4,5-Tetrahydrodipicolinate. 2,3,4,5-Tetrahydrodipicolinate + NADP+ + H2O <=> (2S,4S)-4-Hydroxy-2,3,4,5-tetrahydrodipicolinate + NADPH + H+ (R04199, EC 1.17.1.8). Catalysed by 4-hydroxy-tetrahydrodipicolinate reductase: dapB.

## Other genes on the map
* asd (AMF_965): aspartate-semialdehyde dehydrogenase (asd) [K00133; EC 1.2.1.11]
